Sulfur metabolism in Mycolicibacterium vanbaalenii PYR-1
Subsystem of KBase model GCF_000015305.1, a genome-scale metabolic model of Mycolicibacterium vanbaalenii PYR-1. It holds 3 reactions and 2 genes.
The model file names no subsystems; reactions are grouped by the subsystem or pathway that their identifiers have in BiGG, VMH, KEGG or MetaCyc, so a group may be only a fragment of its pathway.

1. AMP,sulfite:thioredoxin-disulfide oxidoreductase(adenosine-5'-phosphosulfate-forming) (rxn05256_c0), EC 1.8.4.10
   APS + trdrd => AMP + H+ + Sulfite + trdox  (cytosol)
   Genes: MVAN_RS19335

2. adenosine 3',5'-bisphosphate,sulfite:oxidized-thioredoxin oxidoreductase (3'-phosphoadenosine-5'-phosphosulfate -forming) (rxn05239_c0), EC 1.8.4.8
   3-phosphoadenylylsulfate + trdrd => Adenosine 3-5-bisphosphate + H+ + Sulfite + trdox  (cytosol)
   Genes: MVAN_RS19335

3. FMNH2-dependent monooxygenase (methanesulfonate) (rxn08468_c0), EC 1.14.14.34
   O2 + FMNH2 + methanesulfonate => H2O + FMN + Formaldehyde + H+ + Sulfite  (cytosol)
   Genes: MVAN_RS06050

Genes: MVAN_RS19335, MVAN_RS06050